Organism: Brachypodium distachyon
Source: MapMan bin assignment (PLAZA 5.0)

Genes assigned to this bin (1):
- LOC100823894 (metallocarboxypeptidase A-like protein MCYG_01475)

MapMan bin: Protein homeostasis > proteolysis > metallopeptidase activities > carboxypeptidase activities > M14-class carboxypeptidase
Identifier: 19.4.5.7.1
Parent bin: Protein homeostasis > proteolysis > metallopeptidase activities > carboxypeptidase activities
